S-adenosyl-L-methionine biosynthesis

Organism: Hordeum vulgare subsp. vulgare
Source: BarleyCyc enzyme list, placed on PMN pathways by enzyme name (computationally predicted pathway/genome database)

Reaction steps:
1. ATP + L-methionine + H2O => S-adenosyl-L-methionine + phosphate + diphosphate (EC 2.5.1.6; S-ADENMETSYN-RXN)
   enzyme: methionine adenosyltransferase, encoded by HORVU.MOREX.r3.6HG0574540, HORVU.MOREX.r3.6HG0601540, HORVU.MOREX.r3.6HG0601630, HORVU.MOREX.r3.6HG0601660

Genes (4): HORVU.MOREX.r3.6HG0574540, HORVU.MOREX.r3.6HG0601540, HORVU.MOREX.r3.6HG0601630, HORVU.MOREX.r3.6HG0601660

Identifier: SAM-PWY
Synonyms: S-adenosylmethionine biosynthesis
Pathway class: S-adenosyl-L-methionine Biosynthesis
Part of: L-methionine salvage cycle I (bacteria and plants); L-methionine salvage cycle II (plants)
Linked pathways: L-methionine -> L-methionine biosynthesis I
Evidence in the reference record: experimental

Summary (from the reference record of this pathway):
The biosynthesis of S-adenosylmethionine (SAM), an important methyl donor, is from methionine. The condensation of methionine and ATP results in a positively charged and thus active sulfonium ion in SAM, and consequently the bounded methyl group can be easily transferred to methyl acceptors.
